Tetrahydrofolate interconversion in Flavihumibacter petaseus NBRC 106054

Class: One-carbon metabolism. Proteins placed by automatic annotation (unreviewed entries).

Member: glycine hydroxymethyltransferase (EC 2.1.2.1). Genes: glyA (FPE01S_04_01540, A0A0E9N5F8)
  (6R)-5,10-methylene-5,6,7,8-tetrahydrofolate + glycine + H2O = (6S)-5,6,7,8-tetrahydrofolate + L-serine [RHEA:15481]
Member: methylenetetrahydrofolate reductase (NADH) (EC 1.5.1.54); methylenetetrahydrofolate reductase [NAD(P)H] (EC 1.5.1.20). Genes: metF (FPE01S_01_10640, A0A0E9MXB3)
  (6S)-5-methyl-5,6,7,8-tetrahydrofolate + NAD(+) = (6R)-5,10-methylene-5,6,7,8-tetrahydrofolate + NADH + H(+) [RHEA:19821]
Member: methylenetetrahydrofolate dehydrogenase (NADP(+)) (EC 1.5.1.5); methenyltetrahydrofolate cyclohydrolase (EC 3.5.4.9). Genes: folD (FPE01S_06_00850, A0A0E9N6Z1)
  (6R)-5,10-methylene-5,6,7,8-tetrahydrofolate + NADP(+) = (6R)-5,10-methenyltetrahydrofolate + NADPH [RHEA:22812]
  (6R)-5,10-methenyltetrahydrofolate + H2O = (6R)-10-formyltetrahydrofolate + H(+) [RHEA:23700]
